Thiamine diphosphate biosynthesis in Marinobacterium lacunae

Class: Cofactor biosynthesis. Proteins placed by automatic annotation (unreviewed entries).

Sub-pathway: thiamine phosphate from 4-amino-2-methyl-5-diphosphomethylpyrimidine and 4-methyl-5-(2-phosphoethyl)-thiazole
Step 1 of 1: thiamine phosphate synthase (EC 2.5.1.3). Genes: thiE (ADIMK_0587, A0A081G280)
  2-[(2R,5Z)-2-carboxy-4-methylthiazol-5(2H)-ylidene]ethyl phosphate + 4-amino-2-methyl-5-(diphosphooxymethyl)pyrimidine + 2 H(+) = thiamine phosphate + CO2 + diphosphate [RHEA:47844]
  4-methyl-5-(2-phosphooxyethyl)-thiazole + 4-amino-2-methyl-5-(diphosphooxymethyl)pyrimidine + H(+) = thiamine phosphate + diphosphate [RHEA:22328]
  2-(2-carboxy-4-methylthiazol-5-yl)ethyl phosphate + 4-amino-2-methyl-5-(diphosphooxymethyl)pyrimidine + 2 H(+) = thiamine phosphate + CO2 + diphosphate [RHEA:47848]

Sub-pathway: thiamine diphosphate from thiamine phosphate
Step 1 of 1: thiamine-phosphate kinase (EC 2.7.4.16). Genes: thiL (ADIMK_0743, A0A081G2N6)
  thiamine phosphate + ATP = thiamine diphosphate + ADP [RHEA:15913]

Not placed at a step:
Member: tRNA uracil 4-sulfurtransferase (EC 2.8.1.4). Genes: thiI (ADIMK_1589, A0A081G0N8)
  [ThiI sulfur-carrier protein]-S-sulfanyl-L-cysteine + a uridine in tRNA + 2 reduced [2Fe-2S]-[ferredoxin] + ATP + H(+) = [ThiI sulfur-carrier protein]-L-cysteine + a 4-thiouridine in tRNA + 2 oxidized [2Fe-2S]-[ferredoxin] + AMP + diphosphate [RHEA:24176]
  [ThiS sulfur-carrier protein]-C-terminal Gly-Gly-AMP + S-sulfanyl-L-cysteinyl-[cysteine desulfurase] + AH2 = [ThiS sulfur-carrier protein]-C-terminal-Gly-aminoethanethioate + L-cysteinyl-[cysteine desulfurase] + A + AMP + 2 H(+) [RHEA:43340]
Member: phosphomethylpyrimidine synthase (EC 4.1.99.17). Genes: thiC (ADIMK_3440, A0A081FVJ4)
  5-amino-1-(5-phospho-beta-D-ribosyl)imidazole + S-adenosyl-L-methionine = 4-amino-2-methyl-5-(phosphooxymethyl)pyrimidine + CO + 5'-deoxyadenosine + formate + L-methionine + 3 H(+) [RHEA:24840]
Member: thiazole synthase (EC 2.8.1.10). Genes: thiG (ADIMK_2353, A0A081FYG9)
  [ThiS sulfur-carrier protein]-C-terminal-Gly-aminoethanethioate + 2-iminoacetate + 1-deoxy-D-xylulose 5-phosphate = [ThiS sulfur-carrier protein]-C-terminal Gly-Gly + 2-[(2R,5Z)-2-carboxy-4-methylthiazol-5(2H)-ylidene]ethyl phosphate + 2 H2O + H(+) [RHEA:26297]
Other members. Genes: ADIMK_3444 (A0A081FVJ8), ADIMK_0983 (A0A081G175)
